Organism: Nocardioides psychrotolerans. Proteins placed by automatic annotation (unreviewed entries).

Sub-pathway: L-cysteine from L-homocysteine and L-serine
Step 1 of 2: cystathionine beta-synthase (EC 4.2.1.22). Genes: SAMN05216561_1344 (A0A1I3RMB0)
  L-homocysteine + L-serine = L,L-cystathionine + H2O [RHEA:10112]

Pathway: L-cysteine biosynthesis (amino-acid biosynthesis) in Nocardioides psychrotolerans.
